A KEGG organism pathway
Organism: Vibrio neptunius (Prokaryotes > Bacteria > other Gammaproteobacteria > Vibrio)
Genes are placed on KEGG's reference pathway by orthology. The organism may not use every step.
Only part of this genome's gene assignments is listed here.

## Reaction sequence 1
1) L-Aspartate => 4-Phospho-L-aspartate. ATP + L-Aspartate <=> ADP + 4-Phospho-L-aspartate (R00480, EC 2.7.2.4). Catalysed by aspartate kinase: lysC (KW548_00300), KW548_16300; bifunctional aspartokinase / homoserine dehydrogenase 1: thrA (KW548_15840).
2) 4-Phospho-L-aspartate => L-Aspartate 4-semialdehyde. L-Aspartate 4-semialdehyde + Orthophosphate + NADP+ <=> 4-Phospho-L-aspartate + NADPH + H+ (R02291, EC 1.2.1.11). Catalysed by aspartate-semialdehyde dehydrogenase: asd (KW548_07205), KW548_14280.
3) L-Aspartate 4-semialdehyde => (2S,4S)-4-Hydroxy-2,3,4,5-tetrahydrodipicolinate. L-Aspartate 4-semialdehyde + Pyruvate <=> (2S,4S)-4-Hydroxy-2,3,4,5-tetrahydrodipicolinate + H2O (R10147, EC 4.3.3.7). Catalysed by 4-hydroxy-tetrahydrodipicolinate synthase: dapA (KW548_06485).
4) (2S,4S)-4-Hydroxy-2,3,4,5-tetrahydrodipicolinate => 2,3,4,5-Tetrahydrodipicolinate. 2,3,4,5-Tetrahydrodipicolinate + NAD+ + H2O <=> (2S,4S)-4-Hydroxy-2,3,4,5-tetrahydrodipicolinate + NADH + H+ (R04198, EC 1.17.1.8). Catalysed by 4-hydroxy-tetrahydrodipicolinate reductase: dapB (KW548_05030). Alternatively: 2,3,4,5-Tetrahydrodipicolinate + NADP+ + H2O <=> (2S,4S)-4-Hydroxy-2,3,4,5-tetrahydrodipicolinate + NADPH + H+ (R04199, EC 1.17.1.8). Catalysed by 4-hydroxy-tetrahydrodipicolinate reductase: dapB.
5) 2,3,4,5-Tetrahydrodipicolinate => N-Succinyl-2-L-amino-6-oxoheptanedioate. Succinyl-CoA + 2,3,4,5-Tetrahydrodipicolinate + H2O <=> CoA + N-Succinyl-2-L-amino-6-oxoheptanedioate (R04365, EC 2.3.1.117). Catalysed by 2,3,4,5-tetrahydropyridine-2,6-dicarboxylate N-succinyltransferase: dapD (KW548_15350).
6) N-Succinyl-2-L-amino-6-oxoheptanedioate <=> N-Succinyl-LL-2,6-diaminoheptanedioate. N-Succinyl-LL-2,6-diaminoheptanedioate + 2-Oxoglutarate <=> N-Succinyl-2-L-amino-6-oxoheptanedioate + L-Glutamate (R04475, EC 2.6.1.17). Catalysed by acetylornithine/N-succinyldiaminopimelate aminotransferase: KW548_03370; N-succinyldiaminopimelate aminotransferase: KW548_21375.
7) N-Succinyl-LL-2,6-diaminoheptanedioate => LL-2,6-Diaminoheptanedioate. N-Succinyl-LL-2,6-diaminoheptanedioate + H2O <=> Succinate + LL-2,6-Diaminoheptanedioate (R02734, EC 3.5.1.18). Catalysed by succinyl-diaminopimelate desuccinylase: dapE (KW548_14505).
8) LL-2,6-Diaminoheptanedioate <=> meso-2,6-Diaminoheptanedioate (R02735, EC 5.1.1.7). Catalysed by diaminopimelate epimerase: dapF (KW548_02710).
9) meso-2,6-Diaminoheptanedioate => L-Lysine. meso-2,6-Diaminoheptanedioate <=> L-Lysine + CO2 (R00451, EC 4.1.1.20). Catalysed by diaminopimelate decarboxylase: lysA (KW548_02705).

## Further reactions
- 2-Oxoadipate <=> L-2-Aminoadipate. L-2-Aminoadipate + 2-Oxoglutarate <=> 2-Oxoadipate + L-Glutamate (R01939, EC 2.6.1.39). Catalysed by 2-aminoadipate transaminase: KW548_18745.
- meso-2,6-Diaminoheptanedioate => UDP-N-acetylmuramoyl-L-alanyl-gamma-D-glutamyl-meso-2,6-diaminopimelate. ATP + UDP-N-acetylmuramoyl-L-alanyl-D-glutamate + meso-2,6-Diaminoheptanedioate <=> ADP + Orthophosphate + UDP-N-acetylmuramoyl-L-alanyl-gamma-D-glutamyl-meso-2,6-diaminopimelate (R02788, EC 6.3.2.13). Catalysed by UDP-N-acetylmuramoyl-L-alanyl-D-glutamate--2,6-diaminopimelate ligase: murE (KW548_04965).
- UDP-N-acetylmuramoyl-L-alanyl-gamma-D-glutamyl-meso-2,6-diaminopimelate => UDP-N-acetylmuramoyl-L-alanyl-D-glutamyl-6-carboxy-L-lysyl-D-alanyl-D-alanine. ATP + UDP-N-acetylmuramoyl-L-alanyl-gamma-D-glutamyl-meso-2,6-diaminopimelate + D-Alanyl-D-alanine <=> ADP + Orthophosphate + UDP-N-acetylmuramoyl-L-alanyl-D-glutamyl-6-carboxy-L-lysyl-D-alanyl-D-alanine (R04617, EC 6.3.2.10). Catalysed by UDP-N-acetylmuramoyl-tripeptide--D-alanyl-D-alanine ligase: murF (KW548_04970).
- L-Homoserine <=> L-Aspartate 4-semialdehyde. L-Homoserine + NAD+ <=> L-Aspartate 4-semialdehyde + NADH + H+ (R01773, EC 1.1.1.3). Catalysed by bifunctional aspartokinase / homoserine dehydrogenase 1: thrA.
- L-Homoserine <=> L-Aspartate 4-semialdehyde. L-Homoserine + NADP+ <=> L-Aspartate 4-semialdehyde + NADPH + H+ (R01775, EC 1.1.1.3). Catalysed by bifunctional aspartokinase / homoserine dehydrogenase 1: thrA.

Name of this pathway: Lysine biosynthesis - Vibrio neptunius
KEGG pathway vnp00300
Class: Metabolism > Amino acid metabolism

## Modules complete in this genome
- Lysine biosynthesis, succinyl-DAP pathway, aspartate => lysine (M00016)
